# Photosynthesis > photophosphorylation > ATP synthase complex > assembly > assembly factor (BFA3)

Organism: Carica papaya
Source: MapMan bin assignment (PLAZA 5.0)

Genes assigned to this bin (1):
- Cpa.g.sc150.43

Identifier: 1.1.9.3.3
Parent bin: Photosynthesis > photophosphorylation > ATP synthase complex > assembly
